Protein homeostasis > ubiquitin-proteasome system > ubiquitin-fold protein conjugation > MUB conjugation > conjugation E2 protein
Marchantia polymorpha, MapMan bin assignment (MapMan store resource 538)

Identifier: 19.2.2.5.2
Parent bin: Protein homeostasis > ubiquitin-proteasome system > ubiquitin-fold protein conjugation > MUB conjugation

Genes assigned to this bin (3):
- mapoly0074s0046
- mapoly0106s0019
- mapoly0140s0024
